Glycine, serine, alanine, and threonine metabolism in Lactobacillus casei ERR2221291
Subsystem of AGORA2 Lactobacillus casei ERR2221291, a genome-scale metabolic model of Lactobacillus casei ERR2221291, version 2.01. It holds 13 reactions and 11 genes.
Reactions are grouped by the subsystem they have in other AGORA2 strains.

1. aspartate kinase, irreversible (ASPKi)
   L-aspartate + ATP → 4-Phospho-L-aspartate + ADP  (cytoplasm)
   Genes: ERR2221291.contigs.RAST.CDS.1951 or ERR2221291.contigs.RAST.CDS.244

2. aspartate-semialdehyde dehydrogenase (ASAD), EC 1.2.1.11
   L-Aspartate 4-semialdehyde + Nicotinamide adenine dinucleotide phosphate + hydrogenphosphate ⇌ 4-Phospho-L-aspartate + proton + Nicotinamide adenine dinucleotide phosphate - reduced  (cytoplasm)
   Genes: ERR2221291.contigs.RAST.CDS.1949

3. glycine cleavage complex (GCCb), EC 2.1.2.10
   S-Aminomethyldihydrolipoylprotein + 5,6,7,8-Tetrahydrofolate → Dihydrolipolprotein + 5,10-Methylenetetrahydrofolate + Ammonium  (cytoplasm)
   Genes: ERR2221291.contigs.RAST.CDS.2922 and unknown gene

4. glycine-cleavage complex (GCCc), EC 1.8.1.4
   Dihydrolipolprotein + Nicotinamide adenine dinucleotide → proton + Lipoylprotein + Nicotinamide adenine dinucleotide - reduced  (cytoplasm)
   Genes: (ERR2221291.contigs.RAST.CDS.2922 and unknown genes and ERR2221291.contigs.RAST.CDS.2922 and unknown gene)

5. Glycine Hydroxymethyltransferase, Reversible (GHMT2r), EC 2.1.2.1
   L-serine + 5,6,7,8-Tetrahydrofolate ⇌ Glycine + Water + 5,10-Methylenetetrahydrofolate  (cytoplasm)
   Genes: ERR2221291.contigs.RAST.CDS.2939

6. glycerate dehydrogenase (GLYD), EC 1.1.1.29
   proton + 3-hydroxypyruvate + Nicotinamide adenine dinucleotide - reduced ⇌ D-glycerate + Nicotinamide adenine dinucleotide  (cytoplasm)
   Genes: ERR2221291.contigs.RAST.CDS.1840

7. Glycerate dehydrogenase (NADP) (GLYDy), EC 1.1.1.79, 1.1.1.81
   proton + 3-hydroxypyruvate + Nicotinamide adenine dinucleotide phosphate - reduced ⇌ D-glycerate + Nicotinamide adenine dinucleotide phosphate  (cytoplasm)
   Genes: ERR2221291.contigs.RAST.CDS.1840

8. homoserine dehydrogenase (NADH) (HSDx), EC 1.1.1.3
   L-homoserine + Nicotinamide adenine dinucleotide ⇌ L-Aspartate 4-semialdehyde + proton + Nicotinamide adenine dinucleotide - reduced  (cytoplasm)
   Genes: ERR2221291.contigs.RAST.CDS.243

9. homoserine dehydrogenase (NADPH) (HSDy), EC 1.1.1.3
   L-homoserine + Nicotinamide adenine dinucleotide phosphate ⇌ L-Aspartate 4-semialdehyde + proton + Nicotinamide adenine dinucleotide phosphate - reduced  (cytoplasm)
   Genes: ERR2221291.contigs.RAST.CDS.243

10. homoserine kinase (HSK), EC 2.7.1.39
   ATP + L-homoserine → ADP + proton + O-phosphonato-L-homoserine(2-)  (cytoplasm)
   Genes: ERR2221291.contigs.RAST.CDS.241

11. Threonine Synthase (THRS), EC 4.2.3.1
   Water + O-phosphonato-L-homoserine(2-) → hydrogenphosphate + L-threonine  (cytoplasm)
   Genes: ERR2221291.contigs.RAST.CDS.242

12. L-Threonine Deaminase (THRD_L), EC 4.3.1.19
   L-threonine → 2-Oxobutanoate + Ammonium  (cytoplasm)
   Genes: ERR2221291.contigs.RAST.CDS.269

13. 3-Phospho-D-glycerateNAD+ 2-oxidoreductase (PGCDr), EC 1.1.1.95
   3-Phospho-D-glycerate + Nicotinamide adenine dinucleotide ⇌ 3-phosphonatooxypyruvate(3-) + proton + Nicotinamide adenine dinucleotide - reduced  (cytoplasm)
   Genes: ERR2221291.contigs.RAST.CDS.2618

Genes: ERR2221291.contigs.RAST.CDS.1949, ERR2221291.contigs.RAST.CDS.1951, ERR2221291.contigs.RAST.CDS.244, ERR2221291.contigs.RAST.CDS.2922, ERR2221291.contigs.RAST.CDS.2939, ERR2221291.contigs.RAST.CDS.1840, ERR2221291.contigs.RAST.CDS.243, ERR2221291.contigs.RAST.CDS.241, ERR2221291.contigs.RAST.CDS.2618, ERR2221291.contigs.RAST.CDS.269, ERR2221291.contigs.RAST.CDS.242